MapMan bin: RNA biosynthesis > organelle machinery
Species: Beta vulgaris subsp. vulgaris
Database: MapMan bin assignment (MapMan store resource 534)
Identifier: 15.6
Parent bin: RNA biosynthesis
Child terms with annotated genes: RNA biosynthesis > organelle machinery > RNA polymerase activities (33); RNA biosynthesis > organelle machinery > transcriptional regulation (33)

RNA biosynthesis > organelle machinery > RNA polymerase activities (33):
- alg63279.1
- alg63280.1
- alg63281.1
- alg63320.1
- bv1_010130_zthe
- bv1_013610_atgu
- bv2_028430_cswo
- bv3_051630_hxwt
- bv3_061710_eiwy
- bv3_066690_jmmc
- bv4_077140_frye
- bv4_079470_utsf
- bv5_102420_sxsu
- bv5_107790_zdkk
- bv5_110700_hewd
- bv5_115940_nacg
- bv5_118440_dczo
- bv5_124250_fawu
- bv6_128250_jqgu
- bv6_136290_jzyk
- bv6_137540_ixie
- bv6_140140_rmfu
- bv6_149550_gxou
- bv6_153510_wrpo
- bv7_173280_ppww
- bv8_182100_hsoh
- bv8_191610_dhfg
- bv8_198110_gyst
- bv9_216800_otpg
- bv9_219160_hjhm
- bv_000080_qgzg
- bv_003160_zgho
- bv_015280_xzpp

RNA biosynthesis > organelle machinery > transcriptional regulation (33):
- bv1_009430_amtf
- bv1_018050_zfef
- bv2_032990_jeyh
- bv2_038060_wndf
- bv2_043660_rchx
- bv3_052460_ahhw
- bv3_060010_amdq
- bv3_060430_mxfe
- bv4_076170_escy
- bv4_089990_ssiu
- bv4_094710_eijf
- bv5_103920_ifde
- bv5_115340_gdwf
- bv5_123840_ariy
- bv7_157180_ucdz
- bv7_157220_qfya
- bv7_158290_kdcg
- bv7_162110_ptzm
- bv7_162940_djkm
- bv7_167900_stog
- bv7_172600_yjeg
- bv8_184510_jeja
- bv8_187970_taqm
- bv8_200260_ooud
- bv9_216000_uhhq
- bv9_216680_uhsz
- bv9_216690_cywp
- bv9_216710_jtfu
- bv9_217470_ckxk
- bv9_217570_anqt
- bv_000080_qgzg
- bv_005470_eskm
- bv_036410_jytf
